Organism: Solanum tuberosum
Source: MapMan bin assignment (Mercator4 v7, UniTato)

Genes assigned to this bin (6):
Soltu.DM.11G023290, Soltu.DM.06G005680, Soltu.DM.06G005580, Soltu.DM.06G005560, Soltu.DM.11G022490, Soltu.DM.06G005620

MapMan bin: Protein biosynthesis > translation elongation > eEF1 aminoacyl-tRNA binding factor activity > aminoacyl-tRNA binding factor *(eEF1A)
Identifier: 17.4.1.1
Parent bin: Protein biosynthesis > translation elongation > eEF1 aminoacyl-tRNA binding factor activity
